# Homologous recombination - Selenomonas timonae
KEGG pathway stim03440
Organism: Selenomonas timonae (Prokaryotes > Bacteria > other Bacillota > Selenomonas)
Projected from a reference pathway through KEGG orthologs, so not all of it need apply to this organism.
Only part of this genome's gene assignments is listed here.
Class: Genetic Information Processing > Replication and repair

Genes
* ruvC (H1B31_09320): crossover junction endodeoxyribonuclease RuvC [K01159; EC 3.1.21.10]
* dnaB (H1B31_03035): replicative DNA helicase [K02314; EC 5.6.2.3]
* dnaG (H1B31_03580): DNA primase [K02316; EC 2.7.7.101]
* polA (H1B31_04890): DNA polymerase I [K02335; EC 2.7.7.7]
* dnaN (H1B31_02865): DNA polymerase III subunit beta [K02338; EC 2.7.7.7]
* holA (H1B31_04315): DNA polymerase III subunit delta [K02340; EC 2.7.7.7]
* holB (H1B31_04660): DNA polymerase III subunit delta' [K02341; EC 2.7.7.7]
* dnaX (H1B31_01360): DNA polymerase III subunit gamma/tau [K02343; EC 2.7.7.7]
* ruvB (H1B31_09310): holliday junction DNA helicase RuvB [K03551; EC 5.6.2.4]
* recA (H1B31_08995): recombination protein RecA [K03553]
* H1B31_08575: ATP-dependent RecD-like DNA helicase [K03581; EC 3.1.11.5]
* recO (H1B31_05435): DNA repair protein RecO (recombination protein O) [K03584]
* recF (H1B31_02855): DNA replication and repair protein RecF [K03629]
* recN (H1B31_07550): DNA repair protein RecN (Recombination protein N) [K03631]
* recG (H1B31_00175): ATP-dependent DNA helicase RecG [K03655; EC 5.6.2.4]
* pcrA (H1B31_08925): ATP-dependent DNA helicase UvrD/PcrA/SRS2 [K03657; EC 5.6.2.4]
* priA (H1B31_06825): primosomal protein N' (replication factor Y) (superfamily II helicase) [K04066; EC 5.6.2.4]
* recJ (H1B31_07440): single-stranded-DNA-specific exonuclease [K07462; EC 3.1.-.-]
* addA (H1B31_08955): ATP-dependent helicase/nuclease subunit A [K16898; EC 5.6.2.4, 3.1.-.-]
